# Cellular respiration > oxidative phosphorylation > cytochrome c reductase complex > peptidase component MPP heterodimer

Organism: Olea europaea
Source: MapMan bin assignment (PLAZA 5.0)

Cellular respiration > oxidative phosphorylation > cytochrome c reductase complex > peptidase component MPP heterodimer > subunit alpha (3):
Oeu000339.1, Oeu021462.4, Oeu036248.1

Cellular respiration > oxidative phosphorylation > cytochrome c reductase complex > peptidase component MPP heterodimer > subunit beta (2):
Oeu000865.2, Oeu028262.3

Identifier: 2.4.3.3
Parent bin: Cellular respiration > oxidative phosphorylation > cytochrome c reductase complex
Child terms with annotated genes: Cellular respiration > oxidative phosphorylation > cytochrome c reductase complex > peptidase component MPP heterodimer > subunit alpha (3); Cellular respiration > oxidative phosphorylation > cytochrome c reductase complex > peptidase component MPP heterodimer > subunit beta (2)
